Pathway: Riboflavin metabolism - Pseudomonas benzopyrenica
KEGG pathway pben00740
Organism: Pseudomonas benzopyrenica (Prokaryotes > Bacteria > other Gammaproteobacteria > Pseudomonas)
Projected from a reference pathway through KEGG orthologs, so not all of it need apply to this organism.
Only part of this genome's gene assignments is listed here.
Class: Metabolism > Metabolism of cofactors and vitamins

## Riboflavin biosynthesis, plants and bacteria, GTP => riboflavin/FMN/FAD (module M00125, complete in this genome)
1) GTP => 2,5-Diamino-6-(5-phospho-D-ribosylamino)pyrimidin-4(3H)-one. GTP + 4 H2O <=> Formate + 2,5-Diamino-6-(5-phospho-D-ribosylamino)pyrimidin-4(3H)-one + 2 Orthophosphate (R00425, EC 3.5.4.25). Catalysed by GTP cyclohydrolase II: ribA (V6W80_21525); 3,4-dihydroxy 2-butanone 4-phosphate synthase / GTP cyclohydrolase II: ribBA (V6W80_12370), ribBA (V6W80_21555).
2) 2,5-Diamino-6-(5-phospho-D-ribosylamino)pyrimidin-4(3H)-one => 5-Amino-6-(5'-phosphoribosylamino)uracil. 2,5-Diamino-6-(5-phospho-D-ribosylamino)pyrimidin-4(3H)-one + H2O <=> 5-Amino-6-(5'-phosphoribosylamino)uracil + Ammonia (R03459, EC 3.5.4.26). Catalysed by diaminohydroxyphosphoribosylaminopyrimidine deaminase / 5-amino-6-(5-phosphoribosylamino)uracil reductase: ribD (V6W80_21565).
3) 5-Amino-6-(5'-phosphoribosylamino)uracil => 5-Amino-6-(5'-phospho-D-ribitylamino)uracil. 5-Amino-6-(5'-phospho-D-ribitylamino)uracil + NADP+ <=> 5-Amino-6-(5'-phosphoribosylamino)uracil + NADPH + H+ (R03458, EC 1.1.1.193). Catalysed by diaminohydroxyphosphoribosylaminopyrimidine deaminase / 5-amino-6-(5-phosphoribosylamino)uracil reductase: ribD.
4) 5-Amino-6-(5'-phospho-D-ribitylamino)uracil => 5-Amino-6-(1-D-ribitylamino)uracil. Reaction R07280.
5) New starting compound: D-Ribulose 5-phosphate => L-3,4-Dihydroxybutan-2-one 4-phosphate. D-Ribulose 5-phosphate <=> L-3,4-Dihydroxybutan-2-one 4-phosphate + Formate (R07281, EC 4.1.99.12). Catalysed by 3,4-dihydroxy 2-butanone 4-phosphate synthase / GTP cyclohydrolase II: ribBA.
6) 5-Amino-6-(1-D-ribitylamino)uracil + L-3,4-Dihydroxybutan-2-one 4-phosphate => 6,7-Dimethyl-8-(D-ribityl)lumazine. 5-Amino-6-(1-D-ribitylamino)uracil + L-3,4-Dihydroxybutan-2-one 4-phosphate <=> 6,7-Dimethyl-8-(D-ribityl)lumazine + 2 H2O + Orthophosphate (R04457, EC 2.5.1.78). Catalysed by 6,7-dimethyl-8-ribityllumazine synthase: ribE (V6W80_21550).
7) 6,7-Dimethyl-8-(D-ribityl)lumazine => Riboflavin. Reaction R00066.
8) Riboflavin => FMN. Reaction R00549.
9) FMN => FAD. Reaction R00161.

## Further reactions
* FMN => Reduced FMN. Reduced FMN + NAD+ <=> FMN + NADH + H+ (R05705, EC 1.5.1.36). Catalysed by flavin reductase (NADH): hpaC (V6W80_13415).
* Reduced FMN => Dimethylbenzimidazole. Reduced FMN + Oxygen <=> Dimethylbenzimidazole + D-Erythrose 4-phosphate + H2O (R09083, EC 1.13.11.79). Catalysed by 5,6-dimethylbenzimidazole synthase: bluB (V6W80_07185).
* Dimethylallyl phosphate + Reduced FMN => Prenylated FMNH2. Dimethylallyl phosphate + Reduced FMN <=> Prenylated FMNH2 + Orthophosphate (R11225, EC 2.5.1.129). Catalysed by flavin prenyltransferase: ubiX (V6W80_21450).
* FMN => Reduced FMN. Reduced FMN + NADP+ <=> FMN + NADPH + H+ (R05706, EC 1.5.1.38). Catalysed by FMN reductase: ssuE (V6W80_18420).
* Riboflavin => Reduced riboflavin. Reduced riboflavin + NAD+ <=> Riboflavin + NADH + H+ (R09750, EC 1.5.1.36). Catalysed by flavin reductase (NADH): hpaC.
* FAD => FADH2. FADH2 + NAD+ <=> FAD + NADH + H+ (R09748, EC 1.5.1.36). Catalysed by flavin reductase (NADH): hpaC.

## Modules complete in this genome
* Riboflavin biosynthesis, plants and bacteria, GTP => riboflavin/FMN/FAD (M00125)
